D-gluconate degradation in Catharus ustulatus

Class: Carbohydrate acid metabolism. Proteins placed by automatic annotation (unreviewed entries).

Member: gluconokinase (EC 2.7.1.12). Genes: IDNK (A0A8C3Y9N5)
  D-gluconate + ATP = 6-phospho-D-gluconate + ADP + H(+) [RHEA:19433]
